Nitrate reduction (assimilation) in Pseudomonas xionganensis

Class: Nitrogen metabolism. Proteins placed by automatic annotation (unreviewed entries).

Other members. Genes: GJV18_11685 (A0A6I4KTF3)
